Gut microbiome atlas model msp_0451: Purine metabolism
Organism: unclassified Ruminococcus (metagenomic species pangenome msp_0451)
62 reactions.
The model file names no subsystems; reactions are grouped by the subsystem or pathway that their identifiers have in BiGG, VMH, KEGG or MetaCyc, so a group may be only a fragment of its pathway.

1. ATP phosphohydrolase (protein-secreting), EC 3.6.1.3, 3.6.1.5, 3.6.1.8, 3.6.1.15, 3.6.3.1, 3.6.3.2, 3.6.3.3, 3.6.3.4, 3.6.3.5, 3.6.3.6, 3.6.3.7, 3.6.3.8, 3.6.3.9, 3.6.3.10, 3.6.3.11, 3.6.3.12, 3.6.3.14, 3.6.3.15, 3.6.3.16, 3.6.3.17, 3.6.3.18, 3.6.3.19, 3.6.3.20, 3.6.3.21, 3.6.3.22, 3.6.3.23, 3.6.3.24, 3.6.3.25, 3.6.3.26, 3.6.3.27, 3.6.3.28, 3.6.3.29, 3.6.3.30, 3.6.3.31, 3.6.3.32, 3.6.3.33, 3.6.3.34, 3.6.3.35, 3.6.3.36, 3.6.3.37, 3.6.3.38, 3.6.3.39, 3.6.3.40, 3.6.3.41, 3.6.3.42, 3.6.3.43, 3.6.3.44, 3.6.3.46, 3.6.3.47, 3.6.3.48, 3.6.3.49, 3.6.3.50, 3.6.3.51, 3.6.3.52, 3.6.3.53, 3.6.4.1, 3.6.4.2, 3.6.4.3, 3.6.4.4, 3.6.4.5, 3.6.4.6, 3.6.4.7, 3.6.4.8, 3.6.4.9, 3.6.4.10, 3.6.4.11, 3.6.1.-
   H2O + ATP => ADP + Phosphate + H+  (cytosol)

2. ATP pyrophosphate-lyase (cyclizing), EC 4.6.1.1
   ATP => PPi + cAMP  (cytosol)

3. ATP:AMP phosphotransferase, EC 2.7.4.3
   ATP + AMP <=> 2 ADP  (cytosol)

4. Adenosine 5'-monophosphate phosphohydrolase, EC 3.1.3.5, 3.1.3.5
   H2O + AMP => Phosphate + H+ + Adenosine  (cytosol)

5. Adenosine:orthophosphate ribosyltransferase, EC 2.4.2.1
   Phosphate + H+ + Adenosine <=> Adenine + Ribose 1-phosphate  (cytosol)

6. AMP:pyrophosphate phosphoribosyltransferase, EC 2.4.2.7, 2.4.2.8
   PRPP + Adenine => PPi + AMP  (cytosol)

7. Deoxyadenosine:orthophosphate ribosyltransferase, EC 2.4.2.1, 2.4.2.4
   Phosphate + H+ + Deoxyadenosine <=> Adenine + deoxyribose-1-phosphate  (cytosol)

8. Deoxyguanosine:orthophosphate ribosyltransferase, EC 2.4.2.1, 2.4.2.4
   Phosphate + H+ + Deoxyguanosine <=> Guanine + deoxyribose-1-phosphate  (cytosol)

9. GMP:pyrophosphate phosphoribosyltransferase, EC 2.4.2.7, 2.4.2.8, 2.4.2.22
   PRPP + Guanine => PPi + GMP  (cytosol)

10. ATP:(d)GMP phosphotransferase, EC 2.7.4.8
   ATP + GMP <=> ADP + GDP  (cytosol)

11. Guanosine 5'-monophosphate phosphohydrolase, EC 3.1.3.5, 3.1.3.5
   H2O + GMP => Phosphate + H+ + Guanosine  (cytosol)

12. guanosine:orthophosphate ribosyltransferase, EC 2.4.2.1, 2.4.2.15
   Phosphate + H+ + Guanosine <=> Guanine + Ribose 1-phosphate  (cytosol)

13. Guanine aminohydrolase, EC 3.5.4.3
   H2O + H+ + Guanine => NH3 + XAN  (cytosol)

14. XMP:pyrophosphate phosphoribosyltransferase, EC 2.4.2.22, 2.4.2.8
   PRPP + XAN => PPi + XMP  (cytosol)

15. IMP:NAD+ oxidoreductase, EC 1.1.1.205
   H2O + NAD + IMP <=> NADH + H+ + XMP  (cytosol)

16. Xanthosine-5'-phosphate:ammonia ligase (AMP-forming), EC 6.3.4.1, 6.3.5.2
   ATP + NH3 + XMP <=> PPi + AMP + H+ + GMP  (cytosol)

17. Xanthosine-5'-phosphate:L-glutamine amido-ligase (AMP-forming), EC 6.3.5.2
   H2O + ATP + L-Glutamine + XMP => PPi + AMP + L-Glutamate + H+ + GMP  (cytosol)

18. Xanthosine 5'-phosphate phosphohydrolase, EC 3.1.3.5, 3.1.3.5
   H2O + XMP => Phosphate + H+ + Xanthosine  (cytosol)

19. Xanthosine:orthophosphate ribosyltransferase, EC 2.4.2.1
   Phosphate + H+ + Xanthosine <=> XAN + Ribose 1-phosphate  (cytosol)

20. inosine:orthophosphate ribosyltransferase, EC 2.4.2.1, 2.4.2.15
   Phosphate + H+ + Inosine <=> HYXN + Ribose 1-phosphate  (cytosol)

21. IMP:pyrophosphate phosphoribosyltransferase, EC 2.4.2.8
   PRPP + HYXN => PPi + IMP  (cytosol)

22. Inosine 5'-monophosphate phosphohydrolase, EC 3.1.3.5, 3.1.3.5
   H2O + IMP => Phosphate + H+ + Inosine  (cytosol)

23. IMP 1,2-hydrolase (decyclizing), EC 3.5.4.10
   H2O + IMP <=> FAICAR  (cytosol)

24. IMP:L-aspartate ligase (GDP-forming), EC 6.3.4.4
   GTP + L-Aspartate + IMP <=> Phosphate + GDP + 2 H+ + Adenylosuccinate  (cytosol)

25. N6-(1,2-Dicarboxyethyl)AMP AMP-lyase, EC 4.3.2.2
   Adenylosuccinate <=> AMP + Fumarate  (cytosol)

26. 1-(5'-Phosphoribosyl)-5-amino-4-(N-succinocarboxamide)-imidazole, EC 4.3.2.2
   SAICAR <=> Fumarate + AICAR  (cytosol)

27. 10-Formyltetrahydrofolate:5'-phosphoribosyl-5-amino-4-, EC 2.1.2.3
   10-Formyltetrahydrofolate + AICAR => Tetrahydrofolate + FAICAR  (cytosol)

28. Deoxyinosine:orthophosphate ribosyltransferase, EC 2.4.2.1, 2.4.2.4
   Phosphate + H+ + Deoxyinosine <=> HYXN + deoxyribose-1-phosphate  (cytosol)

29. Guanosine-3',5'-bis(diphosphate) 3'-pyrophosphohydrolase, EC 3.1.7.2
   H2O + Guanosine 3',5'-bis(diphosphate) => PPi + GDP  (cytosol)

30. Guanosine 5'-triphosphate pyrophosphohydrolase, EC 3.6.1.8, 3.6.1.19
   H2O + GTP => PPi + GMP  (cytosol)

31. ATP:GTP 3'-pyrophosphotransferase, EC 2.7.6.5
   ATP + GTP => AMP + Guanosine 5'-triphosphate,3'-diphosphate  (cytosol)

32. GTP:pyruvate O2-phosphotransferase, EC 2.7.1.40
   GDP + Phosphoenolpyruvate => Pyruvate + GTP  (cytosol)

33. GTP pyrophosphate-lyase (cyclizing), EC 4.6.1.1, 4.6.1.2
   GTP => PPi + cGMP  (cytosol)

34. Inosine 5'-triphosphate pyrophosphohydrolase, EC 3.6.1.8, 3.6.1.19
   H2O + ITP => PPi + IMP  (cytosol)

35. ADPribose ribophosphohydrolase, EC 3.6.1.13
   H2O + ADPribose => AMP + ribose-5-phosphate  (cytosol)

36. 5-Phosphoribosylamine:pyrophosphate phosphoribosyltransferase, EC 2.4.2.14
   H2O + L-Glutamine + PRPP => PPi + L-Glutamate + 5-Phosphoribosylamine  (cytosol)

37. 5-Phospho-D-ribosylamine:glycine ligase (ADP-forming), EC 6.3.4.13
   ATP + Glycine + 5-Phosphoribosylamine => ADP + Phosphate + H+ + GAR  (cytosol)

38. 10-Formyltetrahydrofolate:5'-phosphoribosylglycinamide, EC 2.1.2.2
   10-Formyltetrahydrofolate + GAR => H+ + Tetrahydrofolate + N-Formyl-GAR  (cytosol)

39. 5'-Phosphoribosylformylglycinamide:L-glutamine amido-ligase, EC 6.3.5.3
   H2O + ATP + L-Glutamine + N-Formyl-GAR => ADP + Phosphate + L-Glutamate + H+ + 5'-Phosphoribosylformylglycinamidine  (cytosol)

40. 2-(Formamido)-N1-(5-phosphoribosyl)acetamidine cyclo-ligase, EC 6.3.3.1
   ATP + 5'-Phosphoribosylformylglycinamidine <=> ADP + Phosphate + H+ + AIR  (cytosol)

41. P1,P4-Bis(5'-nucleosyl)-tetraphosphate nucleotidohydrolase, EC 3.6.1.17
   H2O + GppppG => GTP + GMP  (cytosol)

42. P1,P4-Bis(5'-nucleosyl)-tetraphosphate nucleotidohydrolase, EC 3.6.1.17
   H2O + XppppX => XMP + XTP  (cytosol)

43. XTP pyrophosphohydrolase, EC 3.6.1.19
   H2O + XTP => PPi + XMP  (cytosol)

44. 2'-Deoxyinosine-5'-triphosphate pyrophosphohydrolase, EC 3.6.1.19
   H2O + dITP => PPi + dIMP  (cytosol)

45. 2',3'-Cyclic AMP 3'-nucleotidohydrolase, EC 3.1.4.16
   H2O + 2',3'-Cyclic AMP => 3'-AMP  (cytosol)

46. 3'-Adenosine monophosphate phosphohydrolase, EC 3.1.3.6
   H2O + 3'-AMP => Phosphate + H+ + Adenosine  (cytosol)

47. 1-(5'-Phosphoribosyl)-5-amino-4-imidazolecarboxamide:pyrophosphate, EC 2.4.2.7
   PRPP + 5-Amino-4-imidazolecarboxyamide => PPi + AICAR  (cytosol)

48. 1-(5-Phosphoribosyl)-5-amino-4-carboxyimidazole:L-aspartate ligase, EC 6.3.2.6
   ATP + L-Aspartate + 5'-Phosphoribosyl-4-carboxy-5-aminoimidazole => ADP + Phosphate + 2 H+ + SAICAR  (cytosol)

49. 2',3'-Cyclic GMP 3'-nucleotidohydrolase, EC 3.1.4.16
   H2O + 2',3'-Cyclic GMP => Gp  (cytosol)

50. Guanosine 3'-phosphate phosphohydrolase, EC 3.1.3.6
   H2O + Gp => Phosphate + H+ + Guanosine  (cytosol)

51. 5-carboxyamino-1-(5-phospho-D-ribosyl)imidazole carboxymutase, EC 5.4.99.18
   5'-Phosphoribosyl-4-carboxy-5-aminoimidazole => H+ + 5-phosphoribosyl-5-carboxyaminoimidazole  (cytosol)

52. Ribonucleotide reductase: GTP, EC 1.17.4.2
   GTP + trdrd => H2O + dGTP + trdox  (cytosol)

53. 2'-Deoxyguanosine 5'-triphosphate pyrophosphohydrolase, EC 3.6.1.19
   H2O + dGTP => PPi + dGMP  (cytosol)

54. 2'-Deoxyguanosine 5'-monophosphate phosphohydrolase, EC 3.1.3.5, 3.1.3.5
   H2O + dGMP => Phosphate + H+ + Deoxyguanosine  (cytosol)

55. dGTP triphosphohydrolase, EC 3.1.5.1
   H+ + Deoxyguanosine + Triphosphate => H2O + dGTP  (cytosol)

56. ATP:(d)GMP phosphotransferase, EC 2.7.4.12, 2.7.4.8
   ATP + dGMP <=> ADP + dGDP  (cytosol)

57. dATP:pyruvate O2-phosphotransferase, EC 2.7.1.40
   Phosphoenolpyruvate + dGDP => Pyruvate + dGTP  (cytosol)

58. ADP:ATP adenylyltransferase, EC 2.7.7.53
   Phosphate + H+ + AppppA => ATP + ADP  (cytosol)

59. P1,P4-Bis(5'-adenosyl) tetraphosphate nucleotidohydrolase, EC 3.6.1.17
   H2O + AppppA => ATP + AMP  (cytosol)

60. ATP:adenylylsulfate 3'-phosphotransferase, EC 2.7.1.25
   ATP + APS => ADP + 3-phosphoadenylylsulfate  (cytosol)

61. ATP:sulfate adenylyltransferase, EC 2.7.7.4
   ATP + Sulfate + H+ => PPi + APS  (cytosol)

62. APS:ATP adenylyltransferase, EC 2.7.7.53
   ATP + APS => Sulfate + H+ + AppppA  (cytosol)